Photosynthesis > photophosphorylation > photosystem II > assembly > regulatory protein (Psb27)
Dioscorea dumetorum, MapMan bin assignment (PLAZA 5.0)

Identifier: 1.1.1.3.8
Parent bin: Photosynthesis > photophosphorylation > photosystem II > assembly

Genes assigned to this bin (1):
- DDU509G0049
